Pathway: Sulfur relay system - Limnospira fusiformis
KEGG pathway lfs04122
Organism: Limnospira fusiformis (Prokaryotes > Bacteria > Cyanobacteriota > Limnospira)
Projected from a reference pathway through KEGG orthologs, so not all of it need apply to this organism.
Class: Genetic Information Processing > Folding, sorting and degradation

Ubiquitin and ubiquitin-like proteins (Ubls) are signalling messengers that control many cellular functions, such as cell proliferation, apoptosis, and DNA repair. It is suggested that Ub-protein modification evolved from prokaryotic sulfurtransfer systems. Molybdenum cofactor (Moco) and thiamin are sulfur-containing cofactors whose biosynthesis includes a key sulfur transfer step that uses unique sulfur carrier proteins, MoaD and ThiS. Ubiquitin, MoaD, and ThiS are all structurally related proteins whose C-termini are activated through adenylation by homologous E1-like enzymes. s2T biosynthesis may share similar chemistry with Moco and thiamin synthesis. In Saccharomyces cerevisiae, Urm1 and Uba4 function as part of a ubl protein conjugation system, though they have sequence homology to bacterial sulfur-transfer enzymes and the ability to function in sulfur transfer.

## Interactions and regulation (reference wiring, genes placed by orthology)
* Key: -> activation, -| inhibition, => induced expression, =| repressed expression, --- binding, -+- dissociation, ..> indirect effect, -/- lost interaction, ... state change.
* HFV01_00230 [iscS]/HFV01_00730 [iscS]/HFV01_02265 [iscS] -> HFV01_03080 [TST]
* HFV01_19090 [moaD]/HFV01_30485 [moaD] --- moeB
* HFV01_19090 [moaD]/HFV01_30485 [moaD] -> HFV01_10845 [MOCS2B]
* HFV01_00230 [iscS]/HFV01_00730 [iscS]/HFV01_02265 [iscS] -> moeB

## Genes
* HFV01_00230: IscS subfamily cysteine desulfurase [K04487; EC 2.8.1.7]
* HFV01_00730: cysteine desulfurase [K04487; EC 2.8.1.7]
* HFV01_02265: cysteine desulfurase [K04487; EC 2.8.1.7]
* HFV01_03080: sulfurtransferase [K01011; EC 2.8.1.1, 2.8.1.2]
* mnmA (HFV01_26025): tRNA 2-thiouridine(34) synthase MnmA [K00566; EC 2.8.1.13]
* HFV01_10845: molybdenum cofactor biosynthesis protein MoaE [K03635; EC 2.8.1.12]
* moaA (HFV01_10510): GTP 3',8-cyclase MoaA [K03639; EC 4.1.99.22]
* HFV01_19090: MoaD/ThiS family protein [K03636]
* HFV01_30485: MoaD/ThiS family protein [K03636]
* moeB (HFV01_03570): molybdopterin-synthase adenylyltransferase MoeB [K21147; EC 2.7.7.80, 2.7.7.-, 2.8.1.11, 2.8.1.-]
* moaC (HFV01_11450): cyclic pyranopterin monophosphate synthase MoaC [K03637; EC 4.6.1.17]
* HFV01_19220: MogA/MoaB family molybdenum cofactor biosynthesis protein [K03638; EC 2.7.7.75]
* thiS (HFV01_12465): thiamine biosynthesis protein ThiS [K03154]
